Organism: Zea mays
Source: MapMan bin assignment (MapMan store resource 537)

Genes assigned to this bin (1):
- LOC100273241 (uncharacterized LOC100273241)

MapMan bin: Photosynthesis > photophosphorylation > photosystem II > repair and reassembly cycle > assembly factor (HHL1)
Identifier: 1.1.1.4.6
Parent bin: Photosynthesis > photophosphorylation > photosystem II > repair and reassembly cycle
